PRKAA1: predicted functional interactions
Reactome functional interaction network. Organism: Homo sapiens.

- PRKAA1 has a predicted functional interaction (classifier score) with ACACA (0.94), ACACB (0.94), AKR1A1 (0.89), ALDH1A2 (0.89), BRSK1 (0.92), BRSK2 (0.92), CCNB1 (0.88), CDK4 (0.92), CERS2 (0.89), CHEK1 (0.93), DUSP9 (0.89), ELAVL1 (0.88), GATA1 (0.90), HDAC2 (0.89), HDAC5 (0.90), HMGCR (0.89), HSP90AA1 (0.89), HSP90AB1 (0.89), HSPA5 (0.89), HSPA8 (0.89), INSIG1 (0.89), INSR (0.88), MAP3K7 (0.92), MARK1 (0.89), MARK2 (0.89), MARK4 (0.95), MDM4 (0.90), PASK (0.92), PPM1E (0.92), PPM1F (0.92), RACK1 (0.89), RPRD1B (0.89), SIK1 (0.88), SIK2 (0.88), SLC25A5 (0.89), SPHK2 (0.89), TUBA1A (0.89), TXNIP (0.89), ULK2 (0.92), USP46 (0.89), VCP (0.89), YWHAE (0.89).